Organism: Carpinus fangiana
Source: MapMan bin assignment (PLAZA 5.0)

Genes assigned to this bin (2):
- Cfa004261
- Cfa025078

MapMan bin: Vesicle trafficking > Golgi-ER retrograde trafficking > Coat protein I (COPI) coatomer machinery > coat protein complex > cargo adaptor F-subcomplex > subunit zeta
Identifier: 22.2.1.1.4.4
Parent bin: Vesicle trafficking > Golgi-ER retrograde trafficking > Coat protein I (COPI) coatomer machinery > coat protein complex > cargo adaptor F-subcomplex
